Mccc2
Organism: Mus musculus (translated from human by orthology)
Identifier: Q3ULD5
Protein name: Methylcrotonoyl-CoA carboxylase beta chain, mitochondrial

Regulation collected from pathway and interaction resources:
Ar (Androgen receptor) regulates transcription of Mccc2 [HTRIdb; PMID 20610535]
Foxp3 (Forkhead box protein P3) regulates transcription of Mccc2 [HTRIdb; PMID 20554955]
Binding partners, no direction known: Mccc1 [HINT, IntAct; PMID 17360195, 27499296, 33961781]